Organism: Prunus mume
Source: PlantRegMap
Method: promoter scan with the factor's binding motif, no further support

Genes with the motif in their promoter (374):
CBF, ETR1, LOC103318532, LOC103318567, LOC103318605, LOC103318622, LOC103318631, LOC103318641, LOC103318812, LOC103318866, LOC103319084, LOC103319169, LOC103319187, LOC103319275, LOC103319340, LOC103319382, LOC103319489, LOC103319563, LOC103319607, LOC103319732, LOC103319775, LOC103319785, LOC103319858, LOC103320038, LOC103320062,
LOC103320116, LOC103320182, LOC103320285, LOC103320319, LOC103320394, LOC103320555, LOC103320576, LOC103320616, LOC103320680, LOC103320744, LOC103320767, LOC103320868, LOC103320897, LOC103320925, LOC103321258, LOC103321318, LOC103321343, LOC103321415, LOC103321418, LOC103321482, LOC103321584, LOC103321614, LOC103321699, LOC103321800, LOC103321815,
LOC103322160, LOC103322356, LOC103322357, LOC103322382, LOC103322418, LOC103322429, LOC103322469, LOC103322570, LOC103322574, LOC103322714, LOC103322787, LOC103322796, LOC103322834, LOC103323160, LOC103323209, LOC103323278, LOC103323279, LOC103323337, LOC103323480, LOC103323535, LOC103323542, LOC103323571, LOC103323621, LOC103323672, LOC103323827,
LOC103324008, LOC103324019, LOC103324098, LOC103324154, LOC103324157, LOC103324271, LOC103324396, LOC103324484, LOC103324499, LOC103324623, LOC103325089, LOC103325102, LOC103325112, LOC103325130, LOC103325199, LOC103325237, LOC103325280, LOC103325316, LOC103325352, LOC103325358, LOC103325541, LOC103325609, LOC103325649, LOC103325766, LOC103325864,
LOC103325871, LOC103325926, LOC103326133, LOC103326258, LOC103326298, LOC103326381, LOC103326606, LOC103326613, LOC103326618, LOC103326620, LOC103326681, LOC103326897, LOC103326961, LOC103326974, LOC103326975, LOC103327032, LOC103327033, LOC103327038, LOC103327249, LOC103327687, LOC103327809, LOC103327812, LOC103327857, LOC103327914, LOC103327925,
LOC103327970, LOC103327997, LOC103328047, LOC103328233, LOC103328238, LOC103328265, LOC103328329, LOC103328924, LOC103328956, LOC103329015, LOC103329291, LOC103329356, LOC103329362, LOC103329461, LOC103329502, LOC103329562, LOC103329824, LOC103329977, LOC103330139, LOC103330310, LOC103330387, LOC103330452, LOC103330543, LOC103330594, LOC103330622,
LOC103330951, LOC103331117, LOC103331126, LOC103331206, LOC103331238, LOC103331322, LOC103331347, LOC103331363, LOC103331392, LOC103331490, LOC103331643, LOC103331652, LOC103331681, LOC103331704, LOC103331919, LOC103332030, LOC103332033, LOC103332133, LOC103332319, LOC103332336, LOC103332346, LOC103332547, LOC103332596, LOC103332638, LOC103332650,
LOC103332672, LOC103332895, LOC103332963, LOC103333006, LOC103333018, LOC103333077, LOC103333139, LOC103333174, LOC103333175, LOC103333313, LOC103333334, LOC103333374, LOC103333413, LOC103333457, LOC103333458, LOC103333645, LOC103333684, LOC103333746, LOC103333777, LOC103333786, LOC103333957, LOC103334112, LOC103334379, LOC103334432, LOC103334461,
LOC103334496, LOC103334632, LOC103334647, LOC103334677, LOC103334726, LOC103334740, LOC103335086, LOC103335123, LOC103335161, LOC103335321, LOC103335384, LOC103335477, LOC103335613, LOC103335685, LOC103335749, LOC103335770, LOC103335861, LOC103335887, LOC103335898, LOC103335935, LOC103335994, LOC103336168, LOC103336264, LOC103336315, LOC103336323,
LOC103336333, LOC103336446, LOC103336572, LOC103336587, LOC103336611, LOC103336653, LOC103336714, LOC103336783, LOC103336894, LOC103336981, LOC103337009, LOC103337055, LOC103337069, LOC103337071, LOC103337274, LOC103337318, LOC103337469, LOC103337527, LOC103337598, LOC103337657, LOC103337688, LOC103337751, LOC103337783, LOC103337802, LOC103337819,
LOC103337936, LOC103338110, LOC103338228, LOC103338297, LOC103338469, LOC103338472, LOC103338518, LOC103338610, LOC103338635, LOC103338691, LOC103338836, LOC103338874, LOC103338958, LOC103338962, LOC103338975, LOC103338983, LOC103338990, LOC103339003, LOC103339013, LOC103339082, LOC103339110, LOC103339138, LOC103339144, LOC103339201, LOC103339217,
LOC103339233, LOC103339387, LOC103339418, LOC103339704, LOC103339718, LOC103339760, LOC103339909, LOC103339924, LOC103339933, LOC103339981, LOC103339985, LOC103340020, LOC103340046, LOC103340087, LOC103340125, LOC103340167, LOC103340240, LOC103340331, LOC103340340, LOC103340370, LOC103340537, LOC103340549, LOC103340565, LOC103340579, LOC103340607,
LOC103340716, LOC103340875, LOC103340939, LOC103341011, LOC103341082, LOC103341095, LOC103341152, LOC103341176, LOC103341272, LOC103341413, LOC103341456, LOC103341459, LOC103341467, LOC103341529, LOC103341540, LOC103341579, LOC103341916, LOC103341933, LOC103342010, LOC103342233, LOC103342294, LOC103342296, LOC103342305, LOC103342347, LOC103342501,
LOC103342516, LOC103342557, LOC103342610, LOC103342649, LOC103342660, LOC103342719, LOC103342768, LOC103342800, LOC103343062, LOC103343075, LOC103343109, LOC103343151, LOC103343198, LOC103343277, LOC103344134, LOC103344258, LOC103344503, LOC103344531, LOC103344561, LOC103344579, LOC103344625, LOC103344628, LOC103344629, LOC107880068, LOC107880135,
LOC107880143, LOC107880144, LOC107880258, LOC107880393, LOC107880432, LOC107880456, LOC107880752, LOC107880789, LOC107880973, LOC107881002, LOC107881355, LOC107881543, LOC107881690, LOC107881863, LOC107881882, LOC107882003, LOC107882005, TRNAD-GUC, TRNAH-GUG, TRNAK-CUU, TRNAP-AGG, TRNAP-UGG, TRNAR-UCU, TRNAS-AGA

Regulon: LOC103332696 targets
Product: putative WRKY transcription factor 75
